Nucleotide excision repair - Chelatococcus sp. CO-6
KEGG pathway chel03420
Organism: Chelatococcus sp. CO-6 (Prokaryotes > Bacteria > Alphaproteobacteria > Chelatococcus)
Derived from the reference map by orthology, which does not show that the pathway is active here.
Class: Genetic Information Processing > Replication and repair

Genes:
  AL346_18795: transcription-repair coupling factor [K03723; EC 5.6.2.4]
  AL346_19605: excinuclease ABC subunit
  AL346_02315: excinuclease ABC subunit
  AL346_02510: excinuclease ABC subunit
